Protoheme biosynthesis in Roseateles aquatilis

Class: Porphyrin-containing compound metabolism. Proteins placed by automatic annotation (unreviewed entries).

Sub-pathway: protoheme from protoporphyrin-IX
Step 1 of 1: protoporphyrin ferrochelatase (EC 4.98.1.1); coproporphyrin ferrochelatase (EC 4.99.1.9). Genes: hemH (CDN99_01820, A0A246JKW0)
  heme b + 2 H(+) = protoporphyrin IX + Fe(2+) [RHEA:22584]
  Fe-coproporphyrin III + 2 H(+) = coproporphyrin III + Fe(2+) [RHEA:49572]
